Target: P2rx6
Organism: Rattus norvegicus (translated from human by orthology)
Identifier: P51579
Protein name: P2X purinoceptor 6

Regulation collected from pathway and interaction resources:
Tp53 (Cellular tumor antigen p53) activates P2rx6 [SPIKE; PMID 18431400]
Gata2 (Endothelial transcription factor GATA-2) induces transcription of P2rx6 [ENCODE-proximal, ORegAnno, DoRothEA confidence D; PMID 22951020]
Tp53 (Cellular tumor antigen p53) induces transcription of P2rx6 [DoRothEA-reviews, GEREDB, RegNetwork, TRED, DoRothEA confidence A; PMID 10376970]